O-Antigen nucleotide sugar biosynthesis - Paramisgurnus dabryanus (large-scale loach)
KEGG pathway pdab00541
Organism: Paramisgurnus dabryanus (large-scale loach) (Eukaryotes > Animals > Fishes > Cypriniformes)
The steps and any description are KEGG's general ones. This genome's genes are matched to them by orthology.
Class: Metabolism > Glycan biosynthesis and metabolism

CMP-Neu5Ac/Neu5Gc biosynthesis, animals, UDP-GlcNAc => CMP-Neu5Ac => CMP-Neu5Gc (module M00955, complete in this genome)
(1) UDP-N-acetyl-alpha-D-glucosamine => N-Acetyl-D-mannosamine. UDP-N-acetyl-alpha-D-glucosamine + H2O <=> N-Acetyl-D-mannosamine + UDP (R00414, EC 3.2.1.183). Catalysed by bifunctional UDP-N-acetylglucosamine 2-epimerase / N-acetylmannosamine kinase: gne (135735824).
(2) N-Acetyl-D-mannosamine => N-Acetyl-D-mannosamine 6-phosphate. ATP + N-Acetyl-D-mannosamine <=> ADP + N-Acetyl-D-mannosamine 6-phosphate (R02705, EC 2.7.1.60). Catalysed by bifunctional UDP-N-acetylglucosamine 2-epimerase / N-acetylmannosamine kinase: gne.
(3) N-Acetyl-D-mannosamine 6-phosphate <=> N-Acetylneuraminate 9-phosphate. Reaction R04435. No gene is listed for this step.
(4) N-Acetylneuraminate 9-phosphate => N-Acetylneuraminate. N-Acetylneuraminate 9-phosphate + H2O <=> N-Acetylneuraminate + Orthophosphate (R01805, EC 3.1.3.29). Catalysed by N-acylneuraminate-9-phosphatase: nanp (135786595).
(5) N-Acetylneuraminate <=> CMP-N-acetylneuraminate. CTP + N-Acetylneuraminate <=> Diphosphate + CMP-N-acetylneuraminate (R01117, EC 2.7.7.43). Catalysed by N-acylneuraminate/3-deoxy-D-glycero-D-galacto-nononate cytidylyltransferase: 135718173, cmasa (135774950), cmasb (135780824), 135781108.
(6) CMP-N-acetylneuraminate => CMP-N-glycoloylneuraminate. Reaction R01115. No gene is listed for this step.

GDP-L-Fuc biosynthesis, GDP-Man => GDP-L-Fuc (module M01016, complete in this genome)
(1) GDP-mannose => GDP-4-dehydro-6-deoxy-D-mannose. GDP-mannose <=> GDP-4-dehydro-6-deoxy-D-mannose + H2O (R00888, EC 4.2.1.47). Catalysed by GDPmannose 4,6-dehydratase: gmds (135738839).
(2) GDP-4-dehydro-6-deoxy-D-mannose => GDP-L-fucose. GDP-L-fucose + NADP+ <=> GDP-4-dehydro-6-deoxy-D-mannose + NADPH + H+ (R05692, EC 1.1.1.271). Catalysed by GDP-L-fucose synthase: 135738433.

Further reactions
- UDP-glucose => UDP-glucuronate. UDP-glucose + H2O + 2 NAD+ <=> UDP-glucuronate + 2 NADH + 2 H+ (R00286, EC 1.1.1.22). Catalysed by UDPglucose 6-dehydrogenase: ugdh (135736004).
- 3-Deoxy-D-glycero-D-galacto-non-2-ulopyranosonate => CMP-3-deoxy-D-glycero-D-galacto-non-2-ulopyranosonate. CTP + 3-Deoxy-D-glycero-D-galacto-non-2-ulopyranosonate <=> Diphosphate + CMP-3-deoxy-D-glycero-D-galacto-non-2-ulopyranosonate (R11441, EC 2.7.7.92). Catalysed by N-acylneuraminate/3-deoxy-D-glycero-D-galacto-nononate cytidylyltransferase: 135718173, cmasa, cmasb, 135781108.
- D-Mannose 1-phosphate <=> GDP-mannose. GTP + D-Mannose 1-phosphate <=> Diphosphate + GDP-mannose (R00885, EC 2.7.7.13). Catalysed by mannose-1-phosphate guanylyltransferase: gmppab (135717854), gmppaa (135731077), gmppb (135740833).
- N-Glycoloyl-neuraminate <=> CMP-N-glycoloylneuraminate. CTP + N-Glycoloyl-neuraminate <=> Diphosphate + CMP-N-glycoloylneuraminate (R04215, EC 2.7.7.43). Catalysed by N-acylneuraminate/3-deoxy-D-glycero-D-galacto-nononate cytidylyltransferase: 135718173, cmasa, cmasb, 135781108.
- Ferricytochrome b5 => Ferrocytochrome b5. NADH + 2 Ferricytochrome b5 <=> NAD+ + 2 Ferrocytochrome b5 + H+ (R00100, EC 1.6.2.2). Catalysed by cytochrome-b5 reductase: cyb5r1 (135718930), cyb5r4 (135728225), cyb5r3 (135779172), cyb5r2 (135781297).
- N-Acetylneuraminate => N-Acetyl-D-mannosamine. N-Acetylneuraminate <=> N-Acetyl-D-mannosamine + Pyruvate (R01811, EC 4.1.3.3). Catalysed by N-acetylneuraminate lyase: npl (135729246).
- D-Glucose 1-phosphate <=> UDP-glucose. UTP + D-Glucose 1-phosphate <=> Diphosphate + UDP-glucose (R00289, EC 2.7.7.9). Catalysed by UTP--glucose-1-phosphate uridylyltransferase: ugp2b (135737395), ugp2a (135785787).
- N-Acetyl-alpha-D-glucosamine 1-phosphate => UDP-N-acetyl-alpha-D-glucosamine. UTP + N-Acetyl-alpha-D-glucosamine 1-phosphate <=> Diphosphate + UDP-N-acetyl-alpha-D-glucosamine (R00416, EC 2.7.7.23). Catalysed by UDP-N-acetylglucosamine/UDP-N-acetylgalactosamine diphosphorylase: uap1l1 (135732240), uap1 (135757901).

Modules complete in this genome
- CMP-Neu5Ac/Neu5Gc biosynthesis, animals, UDP-GlcNAc => CMP-Neu5Ac => CMP-Neu5Gc (M00955)
- GDP-L-Fuc biosynthesis, GDP-Man => GDP-L-Fuc (M01016)
